Viral life cycle - HIV-1 - Salvelinus namaycush (lake trout)
KEGG pathway snh03250
Organism: Salvelinus namaycush (lake trout) (Eukaryotes > Animals > Fishes > other Teleostei)
The steps and any description are KEGG's general ones. This genome's genes are matched to them by orthology.
Class: Genetic Information Processing > Information processing in viruses

## Interactions and regulation (reference wiring, genes placed by orthology)
  hgs/120042122 [HGS] binds tsg101a.
  ran group (ran, 120034954 [RAN], 120051986 [RAN], 120062295 [RAN]) binds xpo1a/120032565 [XPO1]/120046855 [XPO1].
  aff4/120056881 [AFF4] binds cdk9, 120036091 [CCNT] and mllt3 group (mllt3, 120049487 [MLLT1_3], 120052478 [MLLT1_3], 120054822 [MLLT1_3]).

## Genes
  120024852: furin-1-like isoform X1 [K01349; EC 3.4.21.75]
  120047639: furin-1-like [K01349; EC 3.4.21.75]
  120054033: furin-like [K01349; EC 3.4.21.75]
  120054034: furin-like [K01349; EC 3.4.21.75]
  furinb (120066383): furin (paired basic amino acid cleaving enzyme) b isoform X1 [K01349; EC 3.4.21.75]
  cdk9 (120026047): cyclin-dependent kinase 9 isoform X1 [K02211; EC 2.7.11.22, 2.7.11.23]
  120020917: peptidyl-prolyl cis-trans isomerase A-like [K03767; EC 5.2.1.8]
  ppiab (120026469): peptidylprolyl isomerase Ab (cyclophilin A) [K03767; EC 5.2.1.8]
  120031245: C-C chemokine receptor type 5-like [K04180]
  120047662: C-C chemokine receptor type 5-like [K04180]
  120020048: C-X-C chemokine receptor type 4-like [K04189]
  120055635: C-X-C chemokine receptor type 4-like [K04189]
  120057843: C-X-C chemokine receptor type 4-like [K04189]
  120063847: C-X-C chemokine receptor type 4-like isoform X1 [K04189]
  crebbpa (120017575): CREB-binding protein isoform X1 [K04498; EC 2.3.1.48]
  120029569: histone acetyltransferase p300-like [K04498; EC 2.3.1.48]
  120034140: histone acetyltransferase p300-like [K04498; EC 2.3.1.48]
  120037607: histone acetyltransferase p300-like [K04498; EC 2.3.1.48]
  120041333: CREB-binding protein-like isoform X1 [K04498; EC 2.3.1.48]
  120046778: histone acetyltransferase p300-like isoform X1 [K04498; EC 2.3.1.48]
  120022559: histone acetyltransferase KAT2B isoform X1 [K06062; EC 2.3.1.48]
  120027168: histone acetyltransferase KAT2B-like [K06062; EC 2.3.1.48]
  120034112: histone acetyltransferase KAT2A-like [K06062; EC 2.3.1.48]
  120035880: histone acetyltransferase KAT2A [K06062; EC 2.3.1.48]
  120031194: uncharacterized protein LOC120031194 [K06454]
  120048302: T-cell surface glycoprotein CD4-like [K06454]
  120034954: GTP-binding nuclear protein Ran-like [K07936]
  ran (120048095): GTP-binding nuclear protein Ran [K07936]
  120051986: GTP-binding nuclear protein Ran-like [K07936]
  120062295: GTP-binding nuclear protein Ran [K07936]
  120019882: peptidyl-prolyl cis-trans isomerase NIMA-interacting 1-like isoform X1 [K09578; EC 5.2.1.8]
  120019939: peptidyl-prolyl cis-trans isomerase NIMA-interacting 1-like isoform X1 [K09578; EC 5.2.1.8]
  120021854: microtubule-associated protein 1B-like [K10429]
  120026204: microtubule-associated protein 1B-like [K10429]
  120053693: microtubule-associated protein 1B-like [K10429]
  120054671: microtubule-associated protein 1B-like [K10429]
  120021578: SWI/SNF-related matrix-associated actin-dependent regulator of chromatin subfamily B member 1-like isoform X1 [K11648]
  120026060: SWI/SNF-related matrix-associated actin-dependent regulator of chromatin subfamily B member 1-A isoform X1 [K11648]
  120060419: SWI/SNF-related matrix-associated actin-dependent regulator of chromatin subfamily B member 1 [K11648]
  120042122: hepatocyte growth factor-regulated tyrosine kinase substrate-like isoform X1 [K12182]
  hgs (120042188): hepatocyte growth factor-regulated tyrosine kinase substrate isoform X1 [K12182]
  tsg101a (120066012): ESCRT-I complex subunit TSG101 [K12183]
  120029831: charged multivesicular body protein 6-like [K12195]
  120020317: vacuolar protein sorting-associated protein 4B-like [K12196]
  120052493: vacuolar protein sorting-associated protein 4B-like [K12196]
  120053852: vacuolar protein sorting-associated protein 4A [K12196]
  120054835: vacuolar protein sorting-associated protein 4B-like [K12196]
  120055942: vacuolar protein sorting-associated protein 4B-like isoform X1 [K12196]
  120066203: vacuolar protein sorting-associated protein 4A-like [K12196]
  120032565: exportin-1-like [K14290]
  120046855: exportin-1 isoform X1 [K14290]
  xpo1a (120065511): exportin-1 [K14290]
  120022148: nuclear pore complex protein Nup153-like isoform X1 [K14296]
  120058008: interferon-induced GTP-binding protein Mx-like [K14754]
  120058010: interferon-induced GTP-binding protein MxA-like [K14754]
  120059909: interferon-induced GTP-binding protein Mx2 isoform X1 [K14754]
  aff4 (120032149): AF4/FMR2 family member 4 [K15185]
  120056881: AF4/FMR2 family member 4 [K15185]
  mllt3 (120030425): protein AF-9 [K15187]
  120049487: protein AF-9-like [K15187]
  120052478: protein ENL-like isoform X1 [K15187]
  120054822: protein ENL-like [K15187]
  120036091: cyclin-T2-like isoform X1 [K15188]
  120049082: protein bicaudal D homolog 1-like [K18739]
  120019962: deoxynucleoside triphosphate triphosphohydrolase SAMHD1-like [K22544; EC 3.1.5.-]
  120061435: deoxynucleoside triphosphate triphosphohydrolase SAMHD1-like [K22544; EC 3.1.5.-]
  psip1a (120035107): PC4 and SFRS1 interacting protein 1a isoform X1 [K25057]
  120030195: serine incorporator 5-like [K25655]
  120065430: serine incorporator 3 [K25661]
  fez1 (120044351): fasciculation and elongation protein zeta-1 [K25663]
